(R)-pantothenate biosynthesis in Duganella aquatilis

Class: Cofactor biosynthesis. Proteins placed by automatic annotation (unreviewed entries).

Sub-pathway: (R)-pantoate from 3-methyl-2-oxobutanoate
Step 1 of 2: 3-methyl-2-oxobutanoate hydroxymethyltransferase (EC 2.1.2.11). Genes: panB (GJ698_18855, A0A844D817)
  (6R)-5,10-methylene-5,6,7,8-tetrahydrofolate + 3-methyl-2-oxobutanoate + H2O = 2-dehydropantoate + (6S)-5,6,7,8-tetrahydrofolate [RHEA:11824]
Step 2 of 2: 2-dehydropantoate 2-reductase (EC 1.1.1.169). Genes: panE (GJ698_15805, A0A844CXL6)
  (R)-pantoate + NADP(+) = 2-dehydropantoate + NADPH + H(+) [RHEA:16233]

Sub-pathway: beta-alanine from L-aspartate
Step 1 of 1: aspartate 1-decarboxylase (EC 4.1.1.11). Genes: panD (GJ698_25460, A0A844DDV2)
  L-aspartate + H(+) = beta-alanine + CO2 [RHEA:19497]

Sub-pathway: (R)-pantothenate from (R)-pantoate and beta-alanine
Step 1 of 1: pantoate--beta-alanine ligase (AMP-forming) (EC 6.3.2.1). Genes: panC (GJ698_09295, A0A844D9K7)
  (R)-pantoate + beta-alanine + ATP = (R)-pantothenate + AMP + diphosphate + H(+) [RHEA:10912]
